Lysine biosynthesis - Methanofollis aquaemaris
KEGG pathway maqe00300
Organism: Methanofollis aquaemaris (Prokaryotes > Archaea > Methanobacteriota > Methanofollis)
The steps and any description are KEGG's general ones. This genome's genes are matched to them by orthology.
Class: Metabolism > Amino acid metabolism

Lysine biosynthesis, DAP aminotransferase pathway, aspartate => lysine (module M00527, complete in this genome)
Step 1: L-Aspartate => 4-Phospho-L-aspartate. ATP + L-Aspartate <=> ADP + 4-Phospho-L-aspartate (R00480, EC 2.7.2.4). Catalysed by aspartate kinase: RJ40_08795.
Step 2: 4-Phospho-L-aspartate => L-Aspartate 4-semialdehyde. L-Aspartate 4-semialdehyde + Orthophosphate + NADP+ <=> 4-Phospho-L-aspartate + NADPH + H+ (R02291, EC 1.2.1.11). Catalysed by aspartate-semialdehyde dehydrogenase: asd (RJ40_02550).
Step 3: L-Aspartate 4-semialdehyde => (2S,4S)-4-Hydroxy-2,3,4,5-tetrahydrodipicolinate. L-Aspartate 4-semialdehyde + Pyruvate <=> (2S,4S)-4-Hydroxy-2,3,4,5-tetrahydrodipicolinate + H2O (R10147, EC 4.3.3.7). Catalysed by 4-hydroxy-tetrahydrodipicolinate synthase: RJ40_02535.
Step 4: (2S,4S)-4-Hydroxy-2,3,4,5-tetrahydrodipicolinate => 2,3,4,5-Tetrahydrodipicolinate. 2,3,4,5-Tetrahydrodipicolinate + NAD+ + H2O <=> (2S,4S)-4-Hydroxy-2,3,4,5-tetrahydrodipicolinate + NADH + H+ (R04198, EC 1.17.1.8). Catalysed by 4-hydroxy-tetrahydrodipicolinate reductase: RJ40_02540. Alternatively: 2,3,4,5-Tetrahydrodipicolinate + NADP+ + H2O <=> (2S,4S)-4-Hydroxy-2,3,4,5-tetrahydrodipicolinate + NADPH + H+ (R04199, EC 1.17.1.8). Catalysed by 4-hydroxy-tetrahydrodipicolinate reductase: RJ40_02540.
Step 5: 2,3,4,5-Tetrahydrodipicolinate <=> LL-2,6-Diaminoheptanedioate. LL-2,6-Diaminoheptanedioate + 2-Oxoglutarate <=> 2,3,4,5-Tetrahydrodipicolinate + L-Glutamate + H2O (R07613, EC 2.6.1.83). Catalysed by LL-diaminopimelate aminotransferase: RJ40_03260.
Step 6: LL-2,6-Diaminoheptanedioate <=> meso-2,6-Diaminoheptanedioate (R02735, EC 5.1.1.7). Catalysed by diaminopimelate epimerase: RJ40_06635.
Step 7: meso-2,6-Diaminoheptanedioate => L-Lysine. meso-2,6-Diaminoheptanedioate <=> L-Lysine + CO2 (R00451, EC 4.1.1.20). Catalysed by diaminopimelate decarboxylase: lysA (RJ40_03265).

Lysine biosynthesis, succinyl-DAP pathway, aspartate => lysine (module M00016, partly present)
Step 1: L-Aspartate => 4-Phospho-L-aspartate. Reaction R00480 (RJ40_08795), as in step 1 of module M00527.
Step 2: 4-Phospho-L-aspartate => L-Aspartate 4-semialdehyde. Reaction R02291 (asd), as in step 2 of module M00527.
Step 3: L-Aspartate 4-semialdehyde => (2S,4S)-4-Hydroxy-2,3,4,5-tetrahydrodipicolinate. Reaction R10147 (RJ40_02535), as in step 3 of module M00527.
Step 4: (2S,4S)-4-Hydroxy-2,3,4,5-tetrahydrodipicolinate => 2,3,4,5-Tetrahydrodipicolinate. Reaction R04198 (RJ40_02540), as in step 4 of module M00527. Alternatively: Reaction R04199 (RJ40_02540), as in step 4 of module M00527.
Step 5: 2,3,4,5-Tetrahydrodipicolinate => N-Succinyl-2-L-amino-6-oxoheptanedioate. Reaction R04365. No gene is listed for this step.
Step 6: N-Succinyl-2-L-amino-6-oxoheptanedioate <=> N-Succinyl-LL-2,6-diaminoheptanedioate. N-Succinyl-LL-2,6-diaminoheptanedioate + 2-Oxoglutarate <=> N-Succinyl-2-L-amino-6-oxoheptanedioate + L-Glutamate (R04475, EC 2.6.1.17). Catalysed by acetylornithine/N-succinyldiaminopimelate aminotransferase: RJ40_03340.
Step 7: N-Succinyl-LL-2,6-diaminoheptanedioate => LL-2,6-Diaminoheptanedioate. N-Succinyl-LL-2,6-diaminoheptanedioate + H2O <=> Succinate + LL-2,6-Diaminoheptanedioate (R02734, EC 3.5.1.18). Catalysed by succinyl-diaminopimelate desuccinylase: RJ40_02485.
Step 8: LL-2,6-Diaminoheptanedioate <=> meso-2,6-Diaminoheptanedioate. Reaction R02735 (RJ40_06635), as in step 6 of module M00527.
Step 9: meso-2,6-Diaminoheptanedioate => L-Lysine. Reaction R00451 (lysA), as in step 7 of module M00527.

Further reactions
* 2-Oxoglutarate + Acetyl-CoA => (R)-2-Hydroxybutane-1,2,4-tricarboxylate. Acetyl-CoA + H2O + 2-Oxoglutarate <=> (R)-2-Hydroxybutane-1,2,4-tricarboxylate + CoA (R00271, EC 2.3.3.14). Catalysed by methanogen homocitrate synthase: aksA (RJ40_05985).
* (R)-2-Hydroxybutane-1,2,4-tricarboxylate <=> (Z)-But-1-ene-1,2,4-tricarboxylate. (R)-2-Hydroxybutane-1,2,4-tricarboxylate <=> (Z)-But-1-ene-1,2,4-tricarboxylate + H2O (R03444, EC 4.2.1.114). Catalysed by methanogen homoaconitase large subunit: RJ40_05980; methanogen homoaconitase small subunit: RJ40_05975.
* (Z)-But-1-ene-1,2,4-tricarboxylate <=> Homoisocitrate. Homoisocitrate <=> (Z)-But-1-ene-1,2,4-tricarboxylate + H2O (R04371, EC 4.2.1.114). Catalysed by methanogen homoaconitase large subunit: RJ40_05980; methanogen homoaconitase small subunit: RJ40_05975.
* Homoisocitrate <=> 2-Oxoadipate. Homoisocitrate + NAD+ <=> 2-Oxoadipate + CO2 + NADH + H+ (R01934, EC 1.1.1.87). Catalysed by methanogen homoisocitrate dehydrogenase: RJ40_05965.
* 2-Oxoadipate <=> L-2-Aminoadipate. L-2-Aminoadipate + 2-Oxoglutarate <=> 2-Oxoadipate + L-Glutamate (R01939, EC 2.6.1.39). Catalysed by 2-aminoadipate transaminase: RJ40_04810.
* L-Homoserine <=> L-Aspartate 4-semialdehyde. L-Homoserine + NAD+ <=> L-Aspartate 4-semialdehyde + NADH + H+ (R01773, EC 1.1.1.3). Catalysed by homoserine dehydrogenase: RJ40_12385.
* L-Homoserine <=> L-Aspartate 4-semialdehyde. L-Homoserine + NADP+ <=> L-Aspartate 4-semialdehyde + NADPH + H+ (R01775, EC 1.1.1.3). Catalysed by homoserine dehydrogenase: RJ40_12385.

Modules complete in this genome
* Lysine biosynthesis, DAP aminotransferase pathway, aspartate => lysine (M00527)
* 2-Oxocarboxylic acid chain extension, 2-oxoglutarate => 2-oxoadipate => 2-oxopimelate => 2-oxosuberate (M00608)
